5-methoxycarbonylmethyl-2-thiouridine-tRNA biosynthesis in Drosophila simulans

Class: tRNA modification. Proteins placed by automatic annotation (unreviewed entries).

Member: tRNA carboxymethyluridine synthase (EC 2.3.1.311). Genes: Dsim\GD23288 (Dsim_GD23288, B4QA75)
  uridine(34) in tRNA + acetyl-CoA + S-adenosyl-L-methionine + H2O = 5-(carboxymethyl)uridine(34) in tRNA + 5'-deoxyadenosine + L-methionine + CoA + 2 H(+) [RHEA:61020]
Other members. Genes: Dsim\GD23346 (Dsim_GD23346, B4Q3M3), Dsim\GD23347 (Dsim_GD23347, B4Q3M4), Dsim\GD10748 (Dsim_GD10748, B4QAL7), Dsim\GD10105 (Dsim_GD10105, B4QGR6), Dsim\GD13669 (Dsim_GD13669, B4QN37), Dsim\GD19447 (Dsim_GD19447, B4R0B9), Dsim\GD20507 (Dsim_GD20507, B4R1A7)
